Cell wall organisation > cutin and suberin > biosynthesis regulation > transcription factor (SHN)
Arabidopsis thaliana, MapMan bin assignment (MapMan store resource 532)

Identifier: 21.9.3.1
Parent bin: Cell wall organisation > cutin and suberin > biosynthesis regulation

Genes assigned to this bin (3):
- SHN1 (Integrase-type DNA-binding superfamily protein)
- SHN2 (Integrase-type DNA-binding superfamily protein)
- SHN3 (Integrase-type DNA-binding superfamily protein)
